Protein lipoylation via exogenous pathway in Aspergillus carbonarius ITEM 5010

Class: Protein modification. Proteins placed by automatic annotation (unreviewed entries).

Other members. Genes: ASPCADRAFT_205810 (A0A1R3RRA6)
